Organism: Citrus clementina
Source: MapMan bin assignment (PLAZA 5.0)

Genes assigned to this bin (1):
- LOC18046865 (probable helicase CHR10)

MapMan bin: Chromatin organisation > nucleosome remodeling > ALC1 chromatin remodeling complex > ATPase component ALC1
Identifier: 12.4.5.1
Parent bin: Chromatin organisation > nucleosome remodeling > ALC1 chromatin remodeling complex
